Organism: Anaerobutyricum hallii EH1, genome GCF_900209925.1 (Clostridia); 22 of 26 orthologous groups of one pathway present.

- AlaS, Alanyl-tRNA synthetase (COG0013; EC 6.1.1.7): EHLA_RS05410 (WP_096239596.1, 878 aa), EHLA_RS11320 (WP_096240907.1, 386 aa)
  tRNA(Ala) + L-alanine + ATP = L-alanyl-tRNA(Ala) + AMP + diphosphate
- AsnS, Aspartyl/asparaginyl-tRNA synthetase (COG0017; EC 6.1.1.22): EHLA_RS14280 (WP_096241277.1, 460 aa)
  tRNA(Asn) + L-asparagine + ATP = L-asparaginyl-tRNA(Asn) + AMP + diphosphate + H(+)
- ArgS, Arginyl-tRNA synthetase (COG0018; EC 6.1.1.19): EHLA_RS15945 (WP_021906139.1, 564 aa)
  tRNA(Arg) + L-arginine + ATP = L-arginyl-tRNA(Arg) + AMP + diphosphate
- AspS, Aspartyl-tRNA synthetase (COG0173; EC 6.1.1.12): EHLA_RS06415 (WP_096239855.1, 583 aa), EHLA_RS10845 (WP_096240837.1, 597 aa)
  tRNA(Asp) + L-aspartate + ATP = L-aspartyl-tRNA(Asp) + AMP + diphosphate
- CysS, Cysteinyl-tRNA synthetase (COG0215; EC 6.1.1.16): EHLA_RS09435 (WP_096240525.1, 464 aa)
  tRNA(Cys) + L-cysteine + ATP = L-cysteinyl-tRNA(Cys) + AMP + diphosphate
- GatA, Asp-tRNAAsn/Glu-tRNAGln amidotransferase A subunit or related amidase (COG0154; EC 6.3.5.7): EHLA_RS01185 (WP_096239005.1, 491 aa)
  L-glutamyl-tRNA(Gln) + L-glutamine + ATP + H2O = L-glutaminyl-tRNA(Gln) + L-glutamate + ADP + phosphate + H(+)
- GatB, Asp-tRNAAsn/Glu-tRNAGln amidotransferase B subunit (COG0064): EHLA_RS01190 (WP_096239006.1, 477 aa)
- GatC, Asp-tRNAAsn/Glu-tRNAGln amidotransferase C subunit (COG0721): EHLA_RS01180 (WP_021907520.1, 97 aa)
- GRS1, Glycyl-tRNA synthetase (COG0423; EC 6.1.1.14): EHLA_RS06495 (WP_096241574.1, 462 aa)
  tRNA(Gly) + glycine + ATP = glycyl-tRNA(Gly) + AMP + diphosphate
- HisS, Histidyl-tRNA synthetase (COG0124; EC 6.1.1.21): EHLA_RS10935 (WP_096240846.1, 412 aa)
  tRNA(His) + L-histidine + ATP = L-histidyl-tRNA(His) + AMP + diphosphate + H(+)
- IleS, Isoleucyl-tRNA synthetase (COG0060; EC 6.1.1.5): EHLA_RS14535 (WP_096241308.1, 1052 aa)
  tRNA(Ile) + L-isoleucine + ATP = L-isoleucyl-tRNA(Ile) + AMP + diphosphate
- LeuS, Leucyl-tRNA synthetase (COG0495; EC 6.1.1.4): EHLA_RS11510 (WP_096240932.1, 803 aa)
  tRNA(Leu) + L-leucine + ATP = L-leucyl-tRNA(Leu) + AMP + diphosphate
- LysS, Lysyl-tRNA synthetase (class I) (COG1384; EC 6.1.1.6): EHLA_RS00300 (WP_242970641.1, 703 aa)
  tRNA(Lys) + L-lysine + ATP = L-lysyl-tRNA(Lys) + AMP + diphosphate
- MetG, Methionyl-tRNA synthetase (COG0143; EC 6.1.1.10): EHLA_RS00260 (WP_096238873.1, 655 aa)
  tRNA(Met) + L-methionine + ATP = L-methionyl-tRNA(Met) + AMP + diphosphate
- PheS, Phenylalanyl-tRNA synthetase alpha subunit (COG0016; EC 6.1.1.20): EHLA_RS01305 (WP_021906689.1, 339 aa)
  tRNA(Phe) + L-phenylalanine + ATP = L-phenylalanyl-tRNA(Phe) + AMP + diphosphate + H(+)
- PheT, Phenylalanyl-tRNA synthetase beta subunit (COG0072; EC 6.1.1.20): EHLA_RS01310 (WP_096239021.1, 808 aa)
  tRNA(Phe) + L-phenylalanine + ATP = L-phenylalanyl-tRNA(Phe) + AMP + diphosphate + H(+)
- ProS, Prolyl-tRNA synthetase (COG0442; EC 6.1.1.15): EHLA_RS01710 (WP_096239080.1, 478 aa)
  tRNA(Pro) + L-proline + ATP = L-prolyl-tRNA(Pro) + AMP + diphosphate
- SerS, Seryl-tRNA synthetase (COG0172; EC 6.1.1.11): EHLA_RS00525 (WP_096238916.1, 428 aa)
  (1) tRNA(Ser) + L-serine + ATP = L-seryl-tRNA(Ser) + AMP + diphosphate + H(+). (2) tRNA(Sec) + L-serine + ATP = L-seryl-tRNA(Sec) + AMP + diphosphate + H(+)
- TrpS, Tryptophanyl-tRNA synthetase (COG0180; EC 6.1.1.2): EHLA_RS08975 (WP_021906745.1, 353 aa)
  tRNA(Trp) + L-tryptophan + ATP = L-tryptophyl-tRNA(Trp) + AMP + diphosphate + H(+)
- TyrS, Tyrosyl-tRNA synthetase (COG0162; EC 6.1.1.1): EHLA_RS01945 (WP_021906997.1, 410 aa)
  tRNA(Tyr) + L-tyrosine + ATP = L-tyrosyl-tRNA(Tyr) + AMP + diphosphate + H(+)
- ThrS, Threonyl-tRNA synthetase (COG0441; EC 6.1.1.3): EHLA_RS01210 (WP_096239010.1, 650 aa), EHLA_RS13690 (WP_096241182.1, 589 aa)
  tRNA(Thr) + L-threonine + ATP = L-threonyl-tRNA(Thr) + AMP + diphosphate + H(+)
- ValS, Valyl-tRNA synthetase (COG0525; EC 6.1.1.9): EHLA_RS11615 (WP_096240951.1, 880 aa)
  tRNA(Val) + L-valine + ATP = L-valyl-tRNA(Val) + AMP + diphosphate
Not found in this genome: GlyS (COG0751), GlyQ (COG0752), LysU (COG1190), SepRS (COG2024)

Pathway or system: Aminoacyl-tRNA synthetases.
